D-Glutamine and D-glutamate metabolism in Photobacterium phosphoreum
Subsystem of Photobacterium_phosphoreum_S48_bc43__testmultiplegenomes.RAST.fbamodel (TheMEMOLab/SalmonMicrobialGenomeAtlas_SMGA), a genome-scale metabolic model of Photobacterium phosphoreum. It holds 3 reactions and 4 genes.
The model file names no subsystems; reactions are grouped by the subsystem or pathway that their identifiers have in BiGG, VMH, KEGG or MetaCyc, so a group may be only a fragment of its pathway.

1. UDP-N-acetylmuramate:L-alanine ligase (ADP-forming) (rxn02286_c0), EC 6.3.2.8
   ATP + L-Alanine + UDP-MurNAc -> ADP + Phosphate + H+ + UDP-N-acetylmuramoyl-L-alanine  (cytosol_0)
   Genes: Photobacterium_phosphoreum_S48_bc43__testmultiplegenomes.RAST.CDS.3151 or Photobacterium_phosphoreum_S48_bc43__testmultiplegenomes.RAST.CDS.3152

2. UDP-N-acetylmuramoyl-L-alanine:D-glutamate ligase(ADP-forming) (rxn02008_c0), EC 6.3.2.9
   ATP + D-Glutamate + UDP-N-acetylmuramoyl-L-alanine -> ADP + Phosphate + H+ + UDP-N-acetylmuramoyl-L-alanyl-D-glutamate  (cytosol_0)
   Genes: Photobacterium_phosphoreum_S48_bc43__testmultiplegenomes.RAST.CDS.3155

3. glutamate racemase (rxn00193_c0), EC 5.1.1.3
   L-Glutamate <-> D-Glutamate  (cytosol_0)
   Genes: Photobacterium_phosphoreum_S48_bc43__testmultiplegenomes.RAST.CDS.337